Organism: Setaria italica
Source: SetariaCyc table of 20230103 (computationally predicted pathway/genome database)

Reaction steps:
1. UDP-α-D-glucuronate + wogonin => UDP + wogonin 7-O-β-D-glucuronate + H+ (EC 2.4.1.253)
   enzyme: wogonin 7-O-glucuronosyltransferase, encoded by Seita.2G324600
   follows step 2
2. wogonin 7-O-β-D-glucuronate + H2O => wogonin + D-glucopyranuronate (EC 3.2.1.167)
   no enzyme is linked to this step in the database
3. wogonin + UDP-α-D-glucose => wogonin 7-O-β-D-glucoside + UDP + H+ (EC 2.4.1)
   enzyme: wogonin 7-O-glucosyltransferase, encoded by Seita.4G120200

Genes (2): Seita.2G324600, Seita.4G120200

The pathway described above is: wogonin metabolism

Identifier: PWY-7213
Pathway class: Flavone Biosynthesis
Evidence in the reference record: computational

Summary (from the reference record of this pathway):
Scutellaria baicalensis (Baikal skullcap), a species of the Lamiacea family, belongs to the 50 most important medicinal herbs used in traditional Chinese medicine. Especially the roots of this plant are rich on flavones which are characteristic tracer compounds in Scutellaria plants. The flavone aglycones and glucuronide baicalin, baicalein (see baicalein metabolism), wogonin 7-O-β-D-glucuronate and wogonin are the most extensively studied flavones from Scutellaria and have shown interesting pharmacological properties [PMID 20708926]. Wogonin has been shown its antitumor properties by inducing apoptosis in malignant cells [PMID 23371323], inhibits the hydrogen peroxide induced vascular permeability which may have therapeutic potential for treating breast cancer [PMID 23246481], showed neuro-protective properties in human neural stem cells [PMID 23063682] and has been successfully tested as agent against ocular diseases [PMID 22928823]. The metabolism of wogonin comprises 7-O-glucurosylation [PMID 10724177], deglucuronidation, [PMID 8593473], [PMID 10858442] and 7-O-glucosylation [PMID 10872235] reactions. In contrary to baicalein the 8-methylated flavone wogonin is not an accepted substrate for cell wall peroxidases and therefore not involved in the detoxification of hydrogen peroxide (see baicalein degradation (hydrogen peroxide detoxification)).
